KDO(2)-lipid A biosynthesis in Thauera phenylacetica B4P

Class: Glycolipid biosynthesis. Proteins placed by automatic annotation (unreviewed entries).

Other members. Genes: acpP (C667_09613, N6YSI1)
